Arginine and proline metabolism in marine actinobacterium PHSC20C1
Subsystem of EMBL GEMs marine actinobacterium PHSC20C1, a genome-scale metabolic model of marine actinobacterium PHSC20C1. It holds 31 reactions and 32 genes.
The model file names no subsystems; reactions are grouped by the subsystem or pathway that their identifiers have in BiGG, VMH, KEGG or MetaCyc, so a group may be only a fragment of its pathway.

1. Acetylornithine deacetylase (ACODA), EC 3.5.1.16
   N2-Acetyl-L-ornithine + H2O => Acetate + Ornithine  (cytosol)
   Genes: WP_009772148.1

2. Ornithine carbamoyltransferase (OCBT), EC 2.1.3.3
   Carbamoyl phosphate + Ornithine <=> L-Citrulline + H+ + Phosphate  (cytosol)
   Genes: WP_009771957.1

3. Argininosuccinate synthase (ARGSS), EC 6.3.4.5
   L-Aspartate + ATP + L-Citrulline => AMP + N(omega)-(L-Arginino)succinate + H+ + Diphosphate  (cytosol)
   Genes: WP_009771958.1

4. Argininosuccinate lyase (ARGSL), EC 4.3.2.1
   N(omega)-(L-Arginino)succinate <=> L-Arginine + Fumarate  (cytosol)
   Genes: WP_009771959.1

5. Arginine decarboxylase (ARGDC), EC 4.1.1.19
   L-Arginine + H+ => Agmatine + CO2  (cytosol)

6. Agmatinase (AGMT), EC 3.5.3.11
   Agmatine + H2O => Putrescine + Urea  (cytosol)
   Genes: WP_009771786.1 or WP_009773161.1 or WP_009773482.1

7. Putrescine Transaminase (PTRCTA), EC 2.6.1.82
   2-Oxoglutarate + Putrescine => 4-Aminobutanal + L-Glutamate  (cytosol)

8. Aminobutyraldehyde dehydrogenase (ABUTD), EC 1.2.1.3
   4-Aminobutanal + H2O + NAD+ => 4-Aminobutanoate + 2 H+ + NADH  (cytosol)
   Genes: WP_009771827.1 or WP_009771873.1

9. 4-aminobutyrate transaminase (ABTA), EC 2.6.1.19
   4-Aminobutanoate + 2-Oxoglutarate => L-Glutamate + Succinic semialdehyde  (cytosol)
   Genes: WP_009773285.1 or WP_009773397.1

10. N-acetylglutamate synthase (ACGS), EC 2.3.1.1
   Acetyl-CoA + L-Glutamate => N-Acetyl-L-glutamate + CoA + H+  (cytosol)
   Genes: WP_009771954.1 or WP_009773212.1

11. Acetylglutamate kinase (ACGK), EC 2.7.2.8
   N-Acetyl-L-glutamate + ATP => N-Acetyl-L-glutamyl 5-phosphate + ADP  (cytosol)
   Genes: WP_009771955.1

12. N-acetyl-g-glutamyl-phosphate reductase (AGPR), EC 1.2.1.38
   N-Acetyl-L-glutamate 5-semialdehyde + NADP+ + Phosphate <=> N-Acetyl-L-glutamyl 5-phosphate + H+ + NADPH  (cytosol)
   Genes: WP_009771953.1

13. Acetylornithine transaminase (ACOTA), EC 2.6.1.11
   N2-Acetyl-L-ornithine + 2-Oxoglutarate <=> N-Acetyl-L-glutamate 5-semialdehyde + L-Glutamate  (cytosol)
   Genes: WP_009771956.1

14. N-acetylornithine deacetylase (NACODA)
   N-Acetyl-L-glutamate 5-semialdehyde + H2O => Acetate + L-Glutamate 5-semialdehyde  (cytosol)
   Genes: WP_009772148.1

15. L-glutamate 5-semialdehyde dehydratase (spontaneous) (G5SADs)
   L-Glutamate 5-semialdehyde => 1-Pyrroline-5-carboxylate + H+ + H2O  (cytosol)
   Genes: none (spontaneous)

16. 1-pyrroline-5-carboxylate dehydrogenase (P5CD), EC 1.5.1.12
   1-Pyrroline-5-carboxylate + 2 H2O + NAD+ => L-Glutamate + H+ + NADH  (cytosol)
   Genes: WP_009773667.1

17. Glutamate 5-kinase (GLU5K), EC 2.7.2.11
   ATP + L-Glutamate => ADP + L-Glutamate 5-phosphate  (cytosol)
   Genes: WP_009772524.1

18. Glutamate-5-semialdehyde dehydrogenase (G5SD), EC 1.2.1.41
   L-Glutamate 5-phosphate + H+ + NADPH => L-Glutamate 5-semialdehyde + NADP+ + Phosphate  (cytosol)
   Genes: WP_040799580.1

19. Glutamate 5 semialdehyde dehydrogenase (G5SD2), EC 1.2.1.41
   L-Glutamate 5-phosphate + H+ + NADH => L-Glutamate 5-semialdehyde + NAD+ + Phosphate  (cytosol)
   Genes: WP_040799580.1

20. Pyrroline-5-carboxylate reductase (P5CR), EC 1.5.1.2
   1-Pyrroline-5-carboxylate + 2 H+ + NADPH => NADP+ + L-Proline  (cytosol)
   Genes: WP_009773873.1

21. Proline dehydrogenase (PROD2), EC 1.5.99.8
   FAD + L-Proline => 1-Pyrroline-5-carboxylate + FADH2 + H+  (cytosol)
   Genes: WP_009773667.1 or WP_009773693.1

22. Succinate-semialdehyde dehydrogenase (NAD) (SSALx), EC 1.2.1.24
   H2O + NAD+ + Succinic semialdehyde => 2 H+ + NADH + Succinate  (cytosol)
   Genes: WP_009773395.1 or WP_009773398.1 or (WP_009773395.1 and WP_009774262.1)

23. Succinate-semialdehyde dehydrogenase (NADP) (SSALy), EC 1.2.1.79
   H2O + NADP+ + Succinic semialdehyde => 2 H+ + NADPH + Succinate  (cytosol)
   Genes: WP_009773395.1 or WP_009773398.1 or WP_009774262.1 or (WP_009773395.1 and WP_009774262.1)

24. L Arginine pyruvate transaminase (ARUH), EC 2.6.1.84
   L-Arginine + Pyruvate <=> L-Alanine + 2-Oxoarginine  (cytosol)
   Genes: WP_009773298.1

25. Oxoarginine decarboxylase (OARGDC), EC 4.1.1.75
   H+ + 2-Oxoarginine => CO2 + 4-Guanidinobutanal  (cytosol)
   Genes: WP_009772717.1

26. 4 Guanidinobutanoate (GDBTALDH), EC 1.2.1.54
   H2O + NAD+ + 4-Guanidinobutanal => 2 H+ + NADH + 4 Guanidinobutanoate  (cytosol)

27. 4-Guanidinobutanoate amidinohydrolase (GUDBUTNAH), EC 3.5.3.7
   H2O + 4 Guanidinobutanoate => 4-Aminobutanoate + Urea  (cytosol)
   Genes: WP_009773482.1

28. Ornithine cyclodeaminase (ORNCD), EC 4.3.1.12
   Ornithine => Ammonium + L-Proline  (cytosol)
   Genes: WP_009773834.1 or WP_009774232.1

29. Ornithine transaminase (ORNTA), EC 2.6.1.13
   2-Oxoglutarate + Ornithine => L-Glutamate + L-Glutamate 5-semialdehyde  (cytosol)
   Genes: WP_009773357.1

30. Aminopeptidase (pro-gly) (AMPTASEPG)
   H2O + L-Prolinylglycine => Glycine + L-Proline  (cytosol)
   Genes: WP_009772381.1

31. Carbamoyl-phosphate synthase (glutamine-hydrolysing) (CBPS), EC 6.3.5.5
   2 ATP + L-Glutamine + H2O + Bicarbonate => 2 ADP + Carbamoyl phosphate + L-Glutamate + 2 H+ + Phosphate  (cytosol)
   Genes: WP_009772252.1 or WP_009772253.1